L-serine biosynthesis in Acidihalobacter ferrooxydans

Class: Amino-acid biosynthesis. Proteins placed by automatic annotation (unreviewed entries).

Sub-pathway: L-serine from 3-phospho-D-glycerate
Step 2 of 3: phosphoserine transaminase (EC 2.6.1.52). Genes: serC (BW247_06625, A0A1P8UG44)
  O-phospho-L-serine + 2-oxoglutarate = 3-phosphooxypyruvate + L-glutamate [RHEA:14329]
  4-(phosphooxy)-L-threonine + 2-oxoglutarate = (R)-3-hydroxy-2-oxo-4-phosphooxybutanoate + L-glutamate [RHEA:16573]
